D-gluconate degradation in Didymodactylos carnosus

Class: Carbohydrate acid metabolism. Proteins placed by automatic annotation (unreviewed entries).

Member: gluconokinase (EC 2.7.1.12). Genes: GPM918_LOCUS37922 (A0A815V1G8)
  D-gluconate + ATP = 6-phospho-D-gluconate + ADP + H(+) [RHEA:19433]
